mTOR signaling pathway - Prionailurus viverrinus (fishing cat)
KEGG pathway pviv04150
Organism: Prionailurus viverrinus (fishing cat) (Eukaryotes > Animals > Mammals > Carnivora)
The steps and any description are KEGG's general ones. This genome's genes are matched to them by orthology.
Class: Environmental Information Processing > Signal transduction

The mammalian (mechanistic) target of rapamycin (mTOR) is a highly conserved serine/threonine protein kinase, which exists in two complexes termed mTOR complex 1 (mTORC1) and 2 (mTORC2). mTORC1 contains mTOR, Raptor, PRAS40, Deptor, mLST8, Tel2 and Tti1. mTORC1 is activated by the presence of growth factors, amino acids, energy status, stress and oxygen levels to regulate several biological processes, including lipid metabolism, autophagy, protein synthesis and ribosome biogenesis. On the other hand, mTORC2, which consists of mTOR, mSin1, Rictor, Protor, Deptor, mLST8, Tel2 and Tti1, responds to growth factors and controls cytoskeletal organization, metabolism and survival.

Interactions and regulation (reference wiring, genes placed by orthology)
L-Leucine inhibits SESN2.
SESN2 inhibits MIOS group (MIOS, SEH1L, WDR24, WDR59, SEC13).
MIOS group inhibits DEPDC5/NPRL2/NPRL3.
DEPDC5/NPRL2/NPRL3 inhibits RRAGA/RRAGB.
RRAGA/RRAGB binds RRAGD/RRAGC.
L-Arginine inhibits CASTOR1.
CASTOR1 inhibits MIOS group.
CASTOR1 binds CASTOR2.
SLC7A5 binds SLC3A2.
AMP activates PRKAA1/PRKAA2.
PRKAA1/PRKAA2 activates the complex of TSC1/TSC2 + TBC1D7 by phosphorylation.
PRKAA1/PRKAA2 inhibits MTOR by phosphorylation.
The complex of TSC1/TSC2 + TBC1D7 inhibits RHEB.
RHEB activates MTOR.
MTOR binds MLST8, TELO2, RPTOR and TTI1.
MTOR activates CLIP1, GRB10, LPIN2/LPIN1/LPIN3 and RPS6KB2/RPS6KB1 by phosphorylation.
MTOR inhibits ULK1/ULK2 and EIF4EBP1 by phosphorylation.
TELO2 binds TTI1.
EIF4EBP1 inhibits EIF4E group (EIF4E, EIF4E1B, EIF4E2, 125157328 [EIF4E], 125171739 [EIF4E]).
RPS6KB2/RPS6KB1 activates EIF4B and RPS6/125151839 [RP-S6e]/125152371 [RP-S6e] by phosphorylation.
The complex of STK11 + STRADA/STRADB + CAB39L/CAB39 activates PRKAA1/PRKAA2 by phosphorylation.
SLC38A9 activates LAMTOR1 group (LAMTOR1, LAMTOR2, LAMTOR3, LAMTOR4, LAMTOR5).
LAMTOR1 group activates the complex of RRAGA/RRAGB + RRAGD/RRAGC.
The complex of RRAGA/RRAGB + RRAGD/RRAGC activates MTOR.
ATP6V1A group (ATP6V1A, ATP6V1B1, ATP6V1B2, ATP6V1C1, ATP6V1C2, ATP6V1D, ATP6V1E2, ATP6V1E1, ATP6V1F, ATP6V1G1, ATP6V1G3, ATP6V1G2, ATP6V1H) activates LAMTOR1 group.
FNIP1/FNIP2 binds FLCN.
The complex of FLCN + FNIP1/FNIP2 activates the complex of RRAGA/RRAGB + RRAGD/RRAGC.
SKP2 inhibits RRAGA/RRAGB by ubiquitination.
RNF152 inhibits RRAGA/RRAGB by ubiquitination.
WNT1 group (WNT1, WNT2, WNT2B, WNT3, WNT3A, WNT4, WNT5A, WNT5B, WNT6, WNT7A, WNT7B, WNT8B, WNT8A, WNT9B, WNT9A, WNT10B, WNT10A, WNT11, WNT16) activates the complex of FZD1 group (FZD1, FZD7, FZD2, FZD3, FZD4, FZD8, FZD5, FZD6, FZD10, FZD9) + LRP6/LRP5.
The complex of FZD1 group + LRP6/LRP5 activates DVL2/DVL1/DVL3.
DVL2/DVL1/DVL3 inhibits GSK3B.
GSK3B activates the complex of TSC1/TSC2 + TBC1D7 by phosphorylation.
TNF activates TNFRSF1A.
TNFRSF1A activates IKBKB.
IKBKB inhibits the complex of TSC1/TSC2 + TBC1D7 by phosphorylation.
FZD1 group binds LRP6/LRP5.
DDIT4 activates the complex of TSC1/TSC2 + TBC1D7.
DEPTOR inhibits MTOR.
PTEN inhibits Phosphatidylinositol-3,4,5-trisphosphate by phosphorylation.
Phosphatidylinositol-3,4,5-trisphosphate activates PDPK1.
PDPK1 activates AKT2/AKT3/AKT1 by phosphorylation.
AKT2/AKT3/AKT1 activates CHUK.
AKT2/AKT3/AKT1 inhibits AKT1S1 and the complex of TSC1/TSC2 + TBC1D7 by phosphorylation.
AKT1S1 inhibits RPTOR and MTOR.
CHUK activates MTOR by phosphorylation.
MTOR binds RICTOR.
MTOR activates RHOA, PRKCA/PRKCB/PRKCG and SGK1 by phosphorylation.
RICTOR binds MAPKAP1 and PRR5/PRR5L.
IGF1/INS activates IGF1R/INSR.
IGF1R/INSR activates GRB2 and IRS1.
GRB2 activates SOS1/SOS2.
SOS1/SOS2 activates HRAS/KRAS/NRAS.
HRAS/KRAS/NRAS activates BRAF/RAF1.
BRAF/RAF1 activates MAP2K1/MAP2K2 by phosphorylation.
MAP2K1/MAP2K2 activates MAPK1/MAPK3 by phosphorylation.
MAPK1/MAPK3 activates RPS6KA3 group (RPS6KA3, RPS6KA6, RPS6KA2, RPS6KA1) by phosphorylation.
MAPK1/MAPK3 inhibits the complex of TSC1/TSC2 + TBC1D7 by phosphorylation.
RPS6KA3 group inhibits the complex of TSC1/TSC2 + TBC1D7 by phosphorylation.
IRS1 activates PIK3CD group (PIK3CD, PIK3CB, PIK3CA, PIK3R2, PIK3R1, PIK3R3) by phosphorylation.
PIK3CD group activates Phosphatidylinositol-3,4,5-trisphosphate.
PIK3CD group activates MTOR by phosphorylation.
GRB10 inhibits IGF1R/INSR.
RPS6KB2/RPS6KB1 inhibits IRS1 by phosphorylation.

Genes
WNT2 (125160216): protein Wnt-2 [K00182]
WNT2B (125171980): protein Wnt-2b isoform X1 [K00182]
WNT3 (125151215): proto-oncogene Wnt-3 [K00312]
WNT3A (125160069): protein Wnt-3a [K00312]
WNT4 (125172782): protein Wnt-4 isoform X1 [K00408]
WNT5A (125160630): protein Wnt-5a isoform X1 [K00444]
WNT5B (125170942): protein Wnt-5b [K00444]
WNT6 (125174071): protein Wnt-6 [K00445]
WNT7A (125161015): protein Wnt-7a isoform X1 [K00572]
WNT7B (125171258): protein Wnt-7b [K00572]
WNT8B (125147616): protein Wnt-8b [K00714]
WNT8A (125171462): protein Wnt-8a [K00714]
PIK3CD (125172980): phosphatidylinositol 4,5-bisphosphate 3-kinase catalytic subunit delta isoform isoform X1 [K00922; EC 2.7.1.153]
PIK3CB (125174838): phosphatidylinositol 4,5-bisphosphate 3-kinase catalytic subunit beta isoform [K00922; EC 2.7.1.153]
PIK3CA (125175184): phosphatidylinositol 4,5-bisphosphate 3-kinase catalytic subunit alpha isoform [K00922; EC 2.7.1.153]
WNT9B (125152224): protein Wnt-9b isoform X1 [K01064]
WNT9A (125160070): protein Wnt-9a isoform X1 [K01064]
PTEN (125147837): phosphatidylinositol 3,4,5-trisphosphate 3-phosphatase and dual-specificity protein phosphatase PTEN isoform X1 [K01110; EC 3.1.3.16, 3.1.3.48, 3.1.3.67]
WNT10B (125170371): protein Wnt-10b [K01357]
WNT10A (125174069): protein Wnt-10a [K01357]
WNT11 (125176907): protein Wnt-11 [K01384]
WNT16 (125161262): protein Wnt-16 [K01558]
ATP6V1H (125156416): V-type proton ATPase subunit H isoform X1 [K02144]
ATP6V1A (125174739): V-type proton ATPase catalytic subunit A [K02145; EC 7.1.2.2]
ATP6V1B1 (125162872): V-type proton ATPase subunit B, kidney isoform [K02147]
ATP6V1B2 (125163877): V-type proton ATPase subunit B, brain isoform [K02147]
ATP6V1C1 (125156491): V-type proton ATPase subunit C 1 isoform X1 [K02148]
ATP6V1C2 (125158280): V-type proton ATPase subunit C 2 isoform X1 [K02148]
ATP6V1D (125168922): V-type proton ATPase subunit D [K02149]
ATP6V1E2 (125162834): V-type proton ATPase subunit E 2 isoform X1 [K02150]
ATP6V1E1 (125170997): V-type proton ATPase subunit E 1 [K02150]
ATP6V1F (125160621): V-type proton ATPase subunit F [K02151]
ATP6V1G1 (125150295): V-type proton ATPase subunit G 1 [K02152]
ATP6V1G3 (125155415): V-type proton ATPase subunit G 3 [K02152]
ATP6V1G2 (125165329): V-type proton ATPase subunit G 2 isoform X1 [K02152]
FZD2 (125158384): frizzled-2 [K02235]
FZD3 (125164287): frizzled-3 isoform X1 [K02329]
DVL2 (125151466): LOW QUALITY PROTEIN: segment polarity protein dishevelled homolog DVL-2 [K02353]
DVL1 (125172007): segment polarity protein dishevelled homolog DVL-1 isoform X1 [K02353]
DVL3 (125175326): segment polarity protein dishevelled homolog DVL-3 [K02353]
FZD4 (125177054): frizzled-4 [K02354]
FZD8 (125171085): frizzled-8 [K02375]
FZD5 (125172587): frizzled-5 [K02375]
FZD6 (125156618): frizzled-6 [K02376]
FZD1 (125150691): frizzled-1 [K02432]
FZD7 (125172467): frizzled-7 isoform X1 [K02432]
PIK3R2 (125150373): phosphatidylinositol 3-kinase regulatory subunit beta [K02649]
PIK3R1 (125161995): phosphatidylinositol 3-kinase regulatory subunit alpha isoform X1 [K02649]
PIK3R3 (125172124): phosphatidylinositol 3-kinase regulatory subunit gamma isoform X1 [K02649]
PRKCA (125151135): protein kinase C alpha type [K02677; EC 2.7.11.13]
HRAS (125146782): GTPase HRas isoform X1 [K02833]
FZD10 (125149242): frizzled-10 [K02842]
FZD9 (125154616): frizzled-9 [K02842]
RPS6 (125150290): 40S ribosomal protein S6 [K02991]
125151839: small subunit ribosomal protein S6e [K02991]
125152371: small subunit ribosomal protein S6e [K02991]
LRP6 (125169699): low-density lipoprotein receptor-related protein 6 [K03068]
LRP5 (125176147): low-density lipoprotein receptor-related protein 5 isoform X1 [K03068]
GSK3B (125174815): glycogen synthase kinase-3 beta isoform X1 [K03083; EC 2.7.11.26]
SOS1 (125161831): son of sevenless homolog 1 isoform X1 [K03099]
SOS2 (125167677): son of sevenless homolog 2 isoform X1 [K03099]
TNF (125165327): tumor necrosis factor [K03156]
TNFRSF1A (125170769): tumor necrosis factor receptor superfamily member 1A [K03158]
WNT1 (125170971): proto-oncogene Wnt-1 [K03209]
EIF4B (125169539): eukaryotic translation initiation factor 4B isoform X1 [K03258]
125157328: translation initiation factor 4E [K03259]
EIF4E (125163681): eukaryotic translation initiation factor 4E isoform X1 [K03259]
EIF4E1B (125164588): eukaryotic translation initiation factor 4E type 1B [K03259]
125171739: translation initiation factor 4E [K03259]
EIF4E2 (125172154): eukaryotic translation initiation factor 4E type 2 isoform X1 [K03259]
SKP2 (125157110): S-phase kinase-associated protein 2 isoform X1 [K03875]
GRB2 (125151442): growth factor receptor-bound protein 2 [K04364]
BRAF (125152888): serine/threonine-protein kinase B-raf isoform X1 [K04365; EC 2.7.11.1]
RAF1 (125152491): RAF proto-oncogene serine/threonine-protein kinase isoform X1 [K04366; EC 2.7.11.1]
MAP2K1 (125167652): dual specificity mitogen-activated protein kinase kinase 1 [K04368; EC 2.7.12.2]
MAP2K2 (125149335): dual specificity mitogen-activated protein kinase kinase 2 [K04369; EC 2.7.12.2]
LAMTOR3 (125163686): ragulator complex protein LAMTOR3 [K04370]
MAPK1 (125149069): mitogen-activated protein kinase 1 [K04371; EC 2.7.11.24]
MAPK3 (125154521): mitogen-activated protein kinase 3 isoform X1 [K04371; EC 2.7.11.24]
RPS6KA3 (125157222): ribosomal protein S6 kinase alpha-3 isoform X1 [K04373; EC 2.7.11.1]
RPS6KA6 (125157309): ribosomal protein S6 kinase alpha-6 [K04373; EC 2.7.11.1]
RPS6KA2 (125166026): ribosomal protein S6 kinase alpha-2 isoform X1 [K04373; EC 2.7.11.1]
RPS6KA1 (125172734): ribosomal protein S6 kinase alpha-1 isoform X1 [K04373; EC 2.7.11.1]
AKT2 (125152911): RAC-beta serine/threonine-protein kinase isoform X1 [K04456; EC 2.7.11.1]
AKT3 (125155304): RAC-gamma serine/threonine-protein kinase isoform X1 [K04456; EC 2.7.11.1]
AKT1 (125167750): RAC-alpha serine/threonine-protein kinase [K04456; EC 2.7.11.1]
CHUK (125147812): inhibitor of nuclear factor kappa-B kinase subunit alpha isoform X1 [K04467; EC 2.7.11.10]
RHOA (125151867): transforming protein RhoA [K04513]
INS (125146894): insulin [K04526]
INSR (125149652): insulin receptor isoform X1 [K04527; EC 2.7.10.1]
RPS6KB2 (125147134): ribosomal protein S6 kinase beta-2 isoform X1 [K04688; EC 2.7.11.1]
RPS6KB1 (125151143): ribosomal protein S6 kinase beta-1 isoform X1 [K04688; EC 2.7.11.1]
IGF1R (125167768): insulin-like growth factor 1 receptor isoform X1 [K05087; EC 2.7.10.1]
IGF1 (125171123): insulin-like growth factor I isoform X1 [K05459]
PDPK1 (125153912): 3-phosphoinositide-dependent protein kinase 1 isoform X1 [K06276; EC 2.7.11.1]
SLC3A2 (125176742): 4F2 cell-surface antigen heavy chain isoform X1 [K06519]
PRKAA1 (125146632): 5'-AMP-activated protein kinase catalytic subunit alpha-1 isoform X1 [K07198; EC 2.7.11.31]
PRKAA2 (125172525): 5'-AMP-activated protein kinase catalytic subunit alpha-2 isoform X1 [K07198; EC 2.7.11.31]
MTOR (125172574): serine/threonine-protein kinase mTOR isoform X1 [K07203; EC 2.7.11.1]
RPTOR (125152176): regulatory-associated protein of mTOR isoform X1 [K07204]
EIF4EBP1 (125164115): eukaryotic translation initiation factor 4E-binding protein 1 [K07205]
TSC1 (125150812): hamartin isoform X1 [K07206]
TSC2 (125154230): tuberin isoform X1 [K07207]
RHEB (125157619): GTP-binding protein Rheb [K07208]
IKBKB (125163712): inhibitor of nuclear factor kappa-B kinase subunit beta isoform X1 [K07209; EC 2.7.11.10]
STK11 (125159722): serine/threonine-protein kinase STK11 isoform X1 [K07298; EC 2.7.11.1]
KRAS (125170295): GTPase KRas [K07827]
NRAS (125171937): GTPase NRas [K07828]
MLST8 (125154788): target of rapamycin complex subunit LST8 [K08266]
RICTOR (125163392): rapamycin-insensitive companion of mTOR [K08267]
ULK2 (125151280): serine/threonine-protein kinase ULK2 isoform X1 [K08269; EC 2.7.11.1]
DDIT4 (125147656): DNA damage-inducible transcript 4 protein [K08270]
STRADA (125151911): STE20-related kinase adapter protein alpha isoform X1 [K08271]
CAB39L (125169665): calcium binding protein 39 [K08272]
CAB39 (125171914): calcium binding protein 39 [K08272]
FLCN (125151285): folliculin [K09594]
CLIP1 (125149014): CAP-Gly domain-containing linker protein 1 isoform X1 [K10421]
TELO2 (125153979): telomere length regulation protein TEL2 homolog isoform X1 [K11137]
SGK1 (125166306): serine/threonine-protein kinase Sgk1 isoform X1 [K13302; EC 2.7.11.1]
SLC7A5 (125158815): large neutral amino acids transporter small subunit 1 [K13780]
SEC13 (125150968): protein transport protein SEC13 [K14004]
SEH1L (125148628): nucleoporin SEH1 [K14299]
SLC38A9 (125162950): sodium-coupled neutral amino acid transporter 9 isoform X1 [K14995]
RNF152 (125148579): E3 ubiquitin-protein ligase RNF152 [K15705; EC 2.3.2.27]
LPIN2 (125149063): phosphatidate phosphatase LPIN2 isoform X1 [K15728; EC 3.1.3.4]
LPIN1 (125162221): phosphatidate phosphatase LPIN1 isoform X1 [K15728; EC 3.1.3.4]
LPIN3 (125162586): phosphatidate phosphatase LPIN3 isoform X1 [K15728; EC 3.1.3.4]
IRS1 (125172805): insulin receptor substrate 1 [K16172]
AKT1S1 (125153672): proline-rich AKT1 substrate 1 [K16184]
RRAGA (125150945): Ras-related GTP-binding protein A/B [K16185]
RRAGB (125157495): Ras-related GTP-binding protein A/B [K16185]
RRAGD (125166676): Ras-related GTP-binding protein C/D [K16186]
RRAGC (125171712): Ras-related GTP-binding protein C/D [K16186]
LAMTOR5 (125174057): ragulator complex protein LAMTOR5 [K16344]
STRADB (125172475): STE20-related kinase adapter protein beta [K17532]
PRKCB (125154310): protein kinase C beta type isoform X1 [K19662; EC 2.7.11.13]
PRKCG (125153700): protein kinase C gamma type isoform X1 [K19663; EC 2.7.11.13]
GRB10 (125155147): growth factor receptor-bound protein 10 [K20064]
SESN2 (125172552): sestrin 2 [K20394]
TBC1D7 (125165411): TBC1 domain family member 7 [K20396]
LAMTOR1 (125177095): ragulator complex protein LAMTOR1 [K20397]
LAMTOR2 (125155360): ragulator complex protein LAMTOR2 [K20398]
LAMTOR4 (125154239): ragulator complex protein LAMTOR4 [K20399]
FNIP1 (125173753): folliculin-interacting protein 1 [K20400]
FNIP2 (125164038): folliculin-interacting protein 2 [K20401]
DEPTOR (125156388): DEP domain-containing mTOR-interacting protein [K20402]
TTI1 (125161859): TELO2-interacting protein 1 homolog isoform X1 [K20403]
DEPDC5 (125149122): SEA/GATOR complex protein SEA1/DEPDC5 [K20404]
NPRL2 (125161048): nitrogen permease regulator 2 [K20405]
NPRL3 (125153939): nitrogen permease regulator 3 [K20406]
MIOS (125160276): SEA/GATOR complex protein SEA4/MIOS [K20407]
WDR24 (125154217): SEA/GATOR complex protein SEA2/WDR24 [K20408]
WDR59 (125152873): SEA/GATOR complex protein SEA3/WDR59 [K20409]
MAPKAP1 (125150013): target of rapamycin complex 2 subunit MAPKAP1/AVO1 [K20410]
PRR5 (125169960): proline-rich protein 5 [K20411]
PRR5L (125176908): proline-rich protein 5 [K20411]
ULK1 (125149227): serine/threonine-protein kinase ULK1 isoform X1 [K21357; EC 2.7.11.1]
CASTOR1 (125149656): cytosolic arginine sensor for mTORC1 subunit 1 [K23080]
CASTOR2 (125154158): cytosolic arginine sensor for mTORC1 subunit 2 [K23081]
